MapMan bin: Polyamine metabolism > putrescine biosynthesis > plastidial/nuclear pathway > arginine decarboxylase
Species: Asparagus officinalis
Database: MapMan bin assignment (PLAZA 5.0)
Identifier: 8.1.1.1
Parent bin: Polyamine metabolism > putrescine biosynthesis > plastidial/nuclear pathway

Genes assigned to this bin (2):
- evm.TU.AsparagusV1_04.2388.V1.1
- evm.TU.AsparagusV1_Unassigned.860.V1.1
